Cyanoamino acid metabolism - Lactiplantibacillus argentoratensis
KEGG pathway larg00460
Organism: Lactiplantibacillus argentoratensis (Prokaryotes > Bacteria > Bacilli > Lactiplantibacillus)
Genes are placed on KEGG's reference pathway by orthology. The organism may not use every step.
Class: Metabolism > Metabolism of other amino acids

Reactions:
* L-Aspartate => L-Asparagine. ATP + L-Aspartate + Ammonia <=> AMP + Diphosphate + L-Asparagine (R00483, EC 6.3.1.1). Catalysed by aspartate--ammonia ligase: LPA65_03845.
* L-Asparagine => L-Aspartate. L-Asparagine + H2O <=> L-Aspartate + Ammonia (R00485, EC 3.5.1.1). Catalysed by L-asparaginase: LPA65_11830.
* Glycine <=> L-Serine. 5,10-Methylenetetrahydrofolate + Glycine + H2O <=> Tetrahydrofolate + L-Serine (R00945, EC 2.1.2.1). Catalysed by glycine hydroxymethyltransferase: LPA65_09675.
